Organism: Leptospira broomii serovar Hurstbridge str. 5399. Proteins placed by automatic annotation (unreviewed entries).

Sub-pathway: AMP from ADP
Step 1 of 1: adenylate kinase (EC 2.7.4.3). Genes: adk (LEP1GSC050_2593, T0F470)
  AMP + ATP = 2 ADP [RHEA:12973]

Sub-pathway: AMP from adenine
Step 1 of 1: adenine phosphoribosyltransferase (EC 2.4.2.7). Genes: apt (LEP1GSC050_0225, T0F562)
  AMP + diphosphate = 5-phospho-alpha-D-ribose 1-diphosphate + adenine [RHEA:16609]

Pathway: AMP biosynthesis via salvage pathway (purine metabolism) in Leptospira broomii serovar Hurstbridge str. 5399.
